Pyruvate metabolism in Bacillus alkalinitrilicus DSM 22532
Subsystem of EMBL GEMs Bacillus alkalinitrilicus DSM 22532, a genome-scale metabolic model of Bacillus alkalinitrilicus DSM 22532. It holds 10 reactions and 17 genes.
The model file names no subsystems; reactions are grouped by the subsystem or pathway that their identifiers have in BiGG, VMH, KEGG or MetaCyc, so a group may be only a fragment of its pathway.

1. Acetate kinase (ACKr), EC 2.7.2.15
   Acetate + ATP ⇌ Acetyl phosphate + ADP  (cytosol)
   Genes: WP_078430129.1

2. Phosphotransacetylase (PTAr), EC 2.3.1.8
   Acetyl-CoA + Phosphate ⇌ Acetyl phosphate + Coenzyme A  (cytosol)
   Genes: WP_078427441.1 or WP_078429665.1

3. Acetyl-CoA synthetase (ACS), EC 6.2.1.1
   Acetate + ATP + Coenzyme A → Acetyl-CoA + AMP + Diphosphate  (cytosol)
   Genes: WP_078428073.1 or WP_078429029.1 or WP_078430112.1 or (WP_075385983.1 and WP_078428230.1)

4. Acetaldehyde dehydrogenase (acetylating) (ACALD), EC 1.2.1.10
   Acetaldehyde + Coenzyme A + Nicotinamide adenine dinucleotide ⇌ Acetyl-CoA + H+ + Nicotinamide adenine dinucleotide - reduced  (cytosol)
   Genes: WP_078428244.1 or WP_078428255.1 or WP_078429326.1

5. Acetaldehyde dehydrogenase (ADHEr)
   Acetyl-CoA + 2 H+ + 2 Nicotinamide adenine dinucleotide - reduced → Coenzyme A + Ethanol + 2 Nicotinamide adenine dinucleotide  (cytosol)
   Genes: WP_078428244.1

6. Alcohol dehydrogenase (ethanol) (ALCD2x), EC 1.1.1.71
   Ethanol + Nicotinamide adenine dinucleotide ⇌ Acetaldehyde + H+ + Nicotinamide adenine dinucleotide - reduced  (cytosol)
   Genes: WP_075387914.1 or WP_078427683.1 or WP_078427877.1 or WP_078428114.1 or WP_078428255.1

7. Alcohol dehydrogenase  reverse rxn  acetaldehyde   ethanol (ALCD2ir), EC 1.1.1.71
   Acetaldehyde + H+ + Nicotinamide adenine dinucleotide - reduced → Ethanol + Nicotinamide adenine dinucleotide  (cytosol)
   Genes: WP_078427683.1 or WP_078427877.1 or WP_078428114.1 or WP_078428244.1

8. Aldose reductase (acetol) (ALR3)
   Acetol + H+ + Nicotinamide adenine dinucleotide phosphate - reduced → (S)-Propane-1,2-diol + Nicotinamide adenine dinucleotide phosphate  (cytosol)

9. Oxaloacetate decarboxylase (OAADC), EC 4.1.1.3
   H+ + Oxaloacetate → CO2 + Pyruvate  (cytosol)
   Genes: WP_075387145.1

10. Pyruvate formate lyase (PFL), EC 2.3.1.54
   Coenzyme A + Pyruvate → Acetyl-CoA + Formate  (cytosol)
   Genes: WP_078428337.1

Genes: WP_078428244.1, WP_078428255.1, WP_078429326.1, WP_078430129.1, WP_078428073.1, WP_078429029.1, WP_078430112.1, WP_075385983.1, WP_078428230.1, WP_078427683.1, WP_078427877.1, WP_078428114.1, WP_075387914.1, WP_075387145.1, WP_078428337.1, WP_078427441.1, WP_078429665.1